Other Amino Acid Metabolism in Pseudorhizobium pelagicum R1 200B4
Subsystem of EMBL GEMs Pseudorhizobium pelagicum R1 200B4, a genome-scale metabolic model of Pseudorhizobium pelagicum R1 200B4. It holds 3 reactions and 6 genes.
The model file names no subsystems; reactions are grouped by the subsystem or pathway that their identifiers have in BiGG, VMH, KEGG or MetaCyc, so a group may be only a fragment of its pathway.

- Choline + NAD+ => Betaine aldehyde + H+ + NADH in the cytosol. Choline dehydrogenase (EC 1.1.1.1), encoded by WP_037163659.1 or WP_037165863.1 or WP_037166493.1.
- D-Alanine + H2O + O2 => Hydrogen peroxide + Ammonium + Pyruvate in the cytosol. D amino acid oxidase (EC 1.4.3.3), encoded by WP_037161773.1.
- L-Alanine + Reduced glutathione => Cys-Gly + 5 L Glutamyl L alanine in the cytosol. G glutamyltransferase (EC 2.3.2.2), encoded by WP_037165314.1 and WP_037166532.1.

Genes: WP_037163659.1, WP_037165863.1, WP_037166493.1, WP_037161773.1, WP_037165314.1, WP_037166532.1